A KEGG organism pathway
Organism: Pseudonocardia alni (Prokaryotes > Bacteria > Actinomycetota > Pseudonocardia)
Projected from a reference pathway through KEGG orthologs, so not all of it need apply to this organism.
Only part of this genome's gene assignments is listed here.

## Reaction sequence 1 (genes listed for only part of it)
(1) D-Fructose 6-phosphate + D-Glyceraldehyde 3-phosphate <=> D-Erythrose 4-phosphate + D-Xylulose 5-phosphate. Reaction R01067.
(2) D-Erythrose 4-phosphate + D-Fructose 6-phosphate <=> Sedoheptulose 7-phosphate + D-Glyceraldehyde 3-phosphate. Sedoheptulose 7-phosphate + D-Glyceraldehyde 3-phosphate <=> D-Erythrose 4-phosphate + D-Fructose 6-phosphate (R08575, EC 2.2.1.2). Catalysed by transaldolase: tal (PaSha_22720).
(3) Sedoheptulose 7-phosphate + D-Glyceraldehyde 3-phosphate <=> D-Ribose 5-phosphate + D-Xylulose 5-phosphate. Reaction R01641.
(4) D-Xylulose 5-phosphate <=> D-Ribulose 5-phosphate. D-Ribulose 5-phosphate <=> D-Xylulose 5-phosphate (R01529, EC 5.1.3.1). Catalysed by ribulose-phosphate 3-epimerase: rpe (PaSha_22580).
(5) D-Ribulose 5-phosphate <=> D-Ribose 5-phosphate. D-Ribose 5-phosphate <=> D-Ribulose 5-phosphate (R01056, EC 5.3.1.6). Catalysed by ribose 5-phosphate isomerase B: PaSha_08690.

## Reaction sequence 2 (genes listed for only part of it)
(1) beta-D-Glucose 6-phosphate => D-Glucono-1,5-lactone 6-phosphate. Reaction R02736.
(2) D-Glucono-1,5-lactone 6-phosphate => 6-Phospho-D-gluconate. D-Glucono-1,5-lactone 6-phosphate + H2O <=> 6-Phospho-D-gluconate (R02035, EC 3.1.1.31). Catalysed by 6-phosphogluconolactonase: pgl (PaSha_22700).
(3) 6-Phospho-D-gluconate => 2-Dehydro-3-deoxy-6-phospho-D-gluconate. Reaction R02036.
(4) 2-Dehydro-3-deoxy-6-phospho-D-gluconate <=> D-Glyceraldehyde 3-phosphate + Pyruvate (R05605, EC 4.1.2.14). Catalysed by 2-dehydro-3-deoxyphosphogluconate aldolase / (4S)-4-hydroxy-2-oxoglutarate aldolase: eda (PaSha_24455).

## Reaction sequence 3 (genes listed for only part of it)
(1) beta-D-Glucose 6-phosphate => D-Glucono-1,5-lactone 6-phosphate. Reaction R02736 or R10907.
(2) D-Glucono-1,5-lactone 6-phosphate => 6-Phospho-D-gluconate. Reaction R02035 (pgl), as in step 2 of reaction sequence 2.
(3) 6-Phospho-D-gluconate => D-Ribulose 5-phosphate. 6-Phospho-D-gluconate + NADP+ <=> D-Ribulose 5-phosphate + CO2 + NADPH + H+ (R01528, EC 1.1.1.44). Catalysed by 6-phosphogluconate dehydrogenase: gndA (PaSha_04330), gnd (PaSha_10705). Alternatively: 6-Phospho-D-gluconate + NAD+ <=> D-Ribulose 5-phosphate + CO2 + NADH + H+ (R10221, EC 1.1.1.343). Catalysed by 6-phosphogluconate dehydrogenase: gndA, gnd.
(4) D-Ribulose 5-phosphate <=> D-Xylulose 5-phosphate. Reaction R01529 (rpe), as in step 4 of reaction sequence 1.
(5) From the product of step 3: D-Ribulose 5-phosphate <=> D-Ribose 5-phosphate. Reaction R01056 (PaSha_08690), as in step 5 of reaction sequence 1.
(6) D-Ribose 5-phosphate + D-Xylulose 5-phosphate <=> Sedoheptulose 7-phosphate + D-Glyceraldehyde 3-phosphate. Reaction R01641.
(7) Sedoheptulose 7-phosphate + D-Glyceraldehyde 3-phosphate <=> D-Erythrose 4-phosphate + D-Fructose 6-phosphate. Reaction R08575 (tal), as in step 2 of reaction sequence 1.
(8) D-Erythrose 4-phosphate + D-Xylulose 5-phosphate <=> D-Fructose 6-phosphate + D-Glyceraldehyde 3-phosphate. Reaction R01067.
(9) D-Fructose 6-phosphate <=> alpha-D-Glucose 6-phosphate. alpha-D-Glucose 6-phosphate <=> D-Fructose 6-phosphate (R13199, EC 5.3.1.9). Catalysed by glucose-6-phosphate isomerase: pgi (PaSha_20930).
(10) alpha-D-Glucose 6-phosphate <=> beta-D-Glucose 6-phosphate (R02739, EC 5.3.1.9). Catalysed by glucose-6-phosphate isomerase: pgi.

## Reaction sequence 4 (genes listed for only part of it)
(1) D-Ribulose 5-phosphate + Formaldehyde <=> D-arabino-Hex-3-ulose 6-phosphate. Reaction R05338.
(2) D-arabino-Hex-3-ulose 6-phosphate <=> D-Fructose 6-phosphate. Reaction R05339.
(3) D-Fructose 6-phosphate => D-Fructose 1,6-bisphosphate. ATP + D-Fructose 6-phosphate <=> ADP + D-Fructose 1,6-bisphosphate (R00756, EC 2.7.1.11). Catalysed by 6-phosphofructokinase 1: PaSha_12310.
(4) D-Fructose 1,6-bisphosphate <=> D-Glyceraldehyde 3-phosphate. D-Fructose 1,6-bisphosphate <=> Glycerone phosphate + D-Glyceraldehyde 3-phosphate (R01068, EC 4.1.2.13). Catalysed by fructose-bisphosphate aldolase, class II: fbaA (PaSha_11505).

## Further reactions
* D-Fructose 1,6-bisphosphate => D-Fructose 6-phosphate. D-Fructose 1,6-bisphosphate + H2O <=> D-Fructose 6-phosphate + Orthophosphate (R00762, EC 3.1.3.11). Catalysed by fructose-1,6-bisphosphatase II: glpX (PaSha_06475).
* alpha-D-Glucose 6-phosphate <=> beta-D-Fructose 6-phosphate (R02740, EC 5.3.1.9). Catalysed by glucose-6-phosphate isomerase: pgi.
* alpha-D-Ribose 1-phosphate <=> D-Ribose 5-phosphate (R01057, EC 5.4.2.2). Catalysed by phosphoglucomutase: PaSha_24340.
* 2-Deoxy-D-ribose 5-phosphate <=> D-Glyceraldehyde 3-phosphate. 2-Deoxy-D-ribose 5-phosphate <=> D-Glyceraldehyde 3-phosphate + Acetaldehyde (R01066, EC 4.1.2.4). Catalysed by deoxyribose-phosphate aldolase: deoC (PaSha_10595).

This pathway is Pentose phosphate pathway - Pseudonocardia alni.
KEGG pathway palq00030
Class: Metabolism > Carbohydrate metabolism

## Modules complete in this genome
* Pentose phosphate pathway, non-oxidative phase, fructose-6P => ribose-5P (M00007)
* Entner-Doudoroff pathway, glucose-6P => glyceraldehyde-3P + pyruvate (M00008)
